Valine, leucine, and isoleucine metabolism in Morganella morganii FDAARGOS 63
Subsystem of AGORA2 Morganella morganii FDAARGOS 63, a genome-scale metabolic model of Morganella morganii FDAARGOS 63, version 2.01. It holds 24 reactions and 21 genes.
Reactions are grouped by the subsystem they have in other AGORA2 strains.

1. (R)-2,3-Dihydroxy-3-methylpentanoate:NADP+ oxidoreductase (23DHMPO), EC 1.1.1.86
   (R)-2,3-Dihydroxy-3-methylpentanoate + NADP+ <=> (R)-3-Hydroxy-3-methyl-2-oxopentanoate + H+ + NADPH  (cytoplasm)
   Genes: Morganella_morganii_FDAARGOS_63__.RAST.CDS.813

2. (S)-2-Aceto-2-hydroxybutanoate isomerase (2AHBUTI), EC 1.1.1.86, 5.4.99.3
   (S)-2-Aceto-2-hydroxybutanoate <=> (R)-3-Hydroxy-3-methyl-2-oxopentanoate  (cytoplasm)
   Genes: Morganella_morganii_FDAARGOS_63__.RAST.CDS.813

3. acyl-CoA dehydrogenase (Isobutiryl-CoA) (ACOADH2), EC 1.3.8.1
   2 isobutyryl-CoA(4-) + O2 => 2 2-Methylprop-2-enoyl-CoA + 2 H2O  (cytoplasm)
   Genes: Morganella_morganii_FDAARGOS_63__.RAST.CDS.1990

4. dihydroxy-acid dehydratase (2,3-dihydroxy-3-methylbutanoate) (DHAD1), EC 4.2.1.9
   (R)-2,3-Dihydroxy-3-methylbutanoate => 3-methyl-2-oxobutanoate + H2O  (cytoplasm)
   Genes: Morganella_morganii_FDAARGOS_63__.RAST.CDS.816

5. 3-methyl-2-oxobutanoate synthase (3MOBS), EC 2.3.3.13, 4.1.3.12
   3-Carboxy-3-hydroxy-4-methylpentanoate + CoA + H+ <=> 3-methyl-2-oxobutanoate + Acetyl-CoA + H2O  (cytoplasm)
   Genes: Morganella_morganii_FDAARGOS_63__.RAST.CDS.3875

6. Valine Transaminase (VALTA), EC 2.6.1.42, 2.6.1.6
   2-Oxoglutarate + L-valine <=> 3-methyl-2-oxobutanoate + L-glutamate  (cytoplasm)
   Genes: Morganella_morganii_FDAARGOS_63__.RAST.CDS.817

7. Isoleucine Transaminase (ILETA), EC 2.6.1.42
   2-Oxoglutarate + L-isoleucine <=> 3-methyl-2-oxopentanoate + L-glutamate  (cytoplasm)
   Genes: Morganella_morganii_FDAARGOS_63__.RAST.CDS.817

8. 2-oxoisovalerate dehydrogenase (acylating; 3-methyl-2-oxopentanoate) (OIVD3), EC 1.2.1.25
   3-methyl-2-oxopentanoate + CoA + NAD+ => 2-methylbutanoyl-CoA(4-) + CO2 + NADH  (cytoplasm)

9. (S)-2-methylbutanoyl-CoA:oxygen 2,3-oxidoreductase (ACOAD20), EC 1.3.8.1
   2 2-methylbutanoyl-CoA(4-) + O2 => 2 2-methylcrotonoyl-CoA(4-) + 2 H2O  (cytoplasm)
   Genes: Morganella_morganii_FDAARGOS_63__.RAST.CDS.1990

10. Leucine Transaminase (LEUTA), EC 2.6.1.42, 2.6.1.6, 2.6.1.67
   2-Oxoglutarate + L-leucine <=> 4-methyl-2-oxopentanoate + L-glutamate  (cytoplasm)
   Genes: Morganella_morganii_FDAARGOS_63__.RAST.CDS.817

11. 2-oxoisovalerate dehydrogenase (acylating; 4-methyl-2-oxopentaoate) (OIVD1r), EC 1.2.1.25
   4-methyl-2-oxopentanoate + CoA + NAD+ <=> CO2 + Isovaleryl-CoA + NADH  (cytoplasm)

12. Dihydroxy-acid dehydratase (2,3-dihydroxy-3-methylpentanoate) (DHAD2), EC 4.2.1.9
   (R)-2,3-Dihydroxy-3-methylpentanoate => 3-methyl-2-oxopentanoate + H2O  (cytoplasm)
   Genes: Morganella_morganii_FDAARGOS_63__.RAST.CDS.816

13. 3 hydroxyisobutyrate dehydrogenase (HIBD), EC 1.1.1.31
   3-hydroxy-2-methylpropanoate + NAD+ => 2-methyl-3-oxopropanoate + H+ + NADH  (cytoplasm)
   Genes: Morganella_morganii_FDAARGOS_63__.RAST.CDS.1459 or Morganella_morganii_FDAARGOS_63__.RAST.CDS.3468

14. 3-isopropylmalate dehydrogenase (EC 1.1.1.85) (IPMDr)
   3-Carboxy-2-hydroxy-4-methylpentanoate + NAD+ <=> 3-Carboxy-4-methyl-2-oxopentanoate + H+ + NADH  (cytoplasm)
   Genes: Morganella_morganii_FDAARGOS_63__.RAST.CDS.3876

15. 3-isopropylmalate dehydratase (IPPMIa), EC 4.2.1.33
   3-Carboxy-2-hydroxy-4-methylpentanoate <=> 2-Isopropylmaleate + H2O  (cytoplasm)
   Genes: Morganella_morganii_FDAARGOS_63__.RAST.CDS.3878 or Morganella_morganii_FDAARGOS_63__.RAST.CDS.3877 or (Morganella_morganii_FDAARGOS_63__.RAST.CDS.3877 and Morganella_morganii_FDAARGOS_63__.RAST.CDS.3878)

16. 2-isopropylmalate hydratase (IPPMIb), EC 4.2.1.33
   2-Isopropylmaleate + H2O <=> 3-Carboxy-3-hydroxy-4-methylpentanoate  (cytoplasm)
   Genes: Morganella_morganii_FDAARGOS_63__.RAST.CDS.3878 or Morganella_morganii_FDAARGOS_63__.RAST.CDS.3877 or (Morganella_morganii_FDAARGOS_63__.RAST.CDS.3877 and Morganella_morganii_FDAARGOS_63__.RAST.CDS.3878)

17. ketol-acid reductoisomerase (2,3-dihydroxy-3-methylbutanoate) (KARA1), EC 1.1.1.86
   (R)-2,3-Dihydroxy-3-methylbutanoate + NADP+ <=> (S)-2-Acetolactate + H+ + NADPH  (cytoplasm)
   Genes: Morganella_morganii_FDAARGOS_63__.RAST.CDS.813

18. 2-Acetolactate pyruvate-lyase (carboxylating) (ACLS_b), EC 2.2.1.6
   (S)-2-Acetolactate + Thiamine diphosphate <=> Hydroxy ethyl Thiamin diphosphate + Pyruvate  (cytoplasm)
   Genes: (Morganella_morganii_FDAARGOS_63__.RAST.CDS.818 or Morganella_morganii_FDAARGOS_63__.RAST.CDS.1433 or Morganella_morganii_FDAARGOS_63__.RAST.CDS.3871) and (Morganella_morganii_FDAARGOS_63__.RAST.CDS.3872 or Morganella_morganii_FDAARGOS_63__.RAST.CDS.1432 or Morganella_morganii_FDAARGOS_63__.RAST.CDS.819)

19. (S)-2-Aceto-2-hydroxybutanoate pyruvate-lyase (carboxylating) (ACHBPL), EC 2.2.1.6
   2-Oxobutanoate + Hydroxy ethyl Thiamin diphosphate <=> (S)-2-Aceto-2-hydroxybutanoate + Thiamine diphosphate  (cytoplasm)
   Genes: (Morganella_morganii_FDAARGOS_63__.RAST.CDS.1433 or Morganella_morganii_FDAARGOS_63__.RAST.CDS.3871 or Morganella_morganii_FDAARGOS_63__.RAST.CDS.818) and (Morganella_morganii_FDAARGOS_63__.RAST.CDS.3872 or Morganella_morganii_FDAARGOS_63__.RAST.CDS.1432 or Morganella_morganii_FDAARGOS_63__.RAST.CDS.819)

20. pyruvatethiamin diphosphate acetaldehydetransferase (ACLS_a), EC 2.2.1.6
   H+ + Pyruvate + Thiamine diphosphate => CO2 + Hydroxy ethyl Thiamin diphosphate  (cytoplasm)
   Genes: Morganella_morganii_FDAARGOS_63__.RAST.CDS.3942 or ((Morganella_morganii_FDAARGOS_63__.RAST.CDS.3872 or Morganella_morganii_FDAARGOS_63__.RAST.CDS.1432 or Morganella_morganii_FDAARGOS_63__.RAST.CDS.819) and (Morganella_morganii_FDAARGOS_63__.RAST.CDS.818 or Morganella_morganii_FDAARGOS_63__.RAST.CDS.3871 or Morganella_morganii_FDAARGOS_63__.RAST.CDS.1433)) or Morganella_morganii_FDAARGOS_63__.RAST.CDS.3839

21. Lipoamide synthase (LPAMS), EC 1.2.4.1
   S-Acetyldihydrolipoamide + Thiamine diphosphate => Hydroxy ethyl Thiamin diphosphate + lipoamide  (cytoplasm)
   Genes: Morganella_morganii_FDAARGOS_63__.RAST.CDS.3839

22. (S)-2-Acetolactate isomerase (ALACI), EC 5.4.99.3, 1.1.1.86
   (S)-2-Acetolactate <=> 2-Oxo-3-hydroxyisovalerate  (cytoplasm)
   Genes: Morganella_morganii_FDAARGOS_63__.RAST.CDS.813

23. ketol-acid reductoisomerase (2,3-dihydroxy-3-methylbutanoate) (KARA3), EC 1.1.1.86
   (R)-2,3-Dihydroxy-3-methylbutanoate + NADP+ <=> 2-Oxo-3-hydroxyisovalerate + H+ + NADPH  (cytoplasm)
   Genes: Morganella_morganii_FDAARGOS_63__.RAST.CDS.813

24. 2-Methylacetyl-CoA thiolase (MACCOAT), EC 2.3.1.16
   2-methylacetoacetyl-CoA(4-) + CoA => Acetyl-CoA + Propanoyl-CoA  (cytoplasm)
   Genes: Morganella_morganii_FDAARGOS_63__.RAST.CDS.1458 or Morganella_morganii_FDAARGOS_63__.RAST.CDS.921 or Morganella_morganii_FDAARGOS_63__.RAST.CDS.3469